4-Aminobutanoate Degradation I (SMP0360802, PW366624)

Organism: Fusobacterium periodonticum 1_1_41FAA
Category: Metabolite Pathway / Metabolic
Propagated by homology from SMP0002080

Summary
Putrescine is an organic chemical produced when amino acids are broken down in organsisms, both living and dead. It can be used as a carbon and nitrogen source in E. coli, and is broken down into gamma-aminobutyric acid (GABA). In this pathway, GABA from putrescine degradation reacts with oxoglutaric acid in a reversible reaction catalyzed by 4-aminobutyrate aminotransferase. This reaction forms succinic acid semialdehyde, as well as L-glutamic acid as a byproduct. Succinic acid semialdehyde is then converted to succinic acid in a reaction catalyzed by succinate-semialdehyde dehydrogenase, using NAD as a cofactor. Succinic acid can then be used by the bacteria in the TCA cycle.

Proteins
ALDEHYDE DEHYDROGENASE; Glutamate-1-semialdehyde 2,1-aminomutase; Adenosylmethionine-8-amino-7-oxononanoate aminotransferase

Genes in the diagram
HMPREF0400_01531, hemL

Compounds and other labels in the diagram
Hydrogen Ion; L-Glutamic acid; NAD; NADH; Oxoglutaric acid; Putrescine; Succinic acid; Succinic acid semialdehyde; Water; γ-Aminobutyric acid